A KEGG organism pathway
Organism: Kluyvera sp. CRP (Prokaryotes > Bacteria > Enterobacteria > Kluyvera)
Derived from the reference map by orthology, which does not show that the pathway is active here.

Reactions
- UDP-N-acetyl-alpha-D-glucosamine => UDP-N-acetyl-3-(1-carboxyvinyl)-D-glucosamine. Phosphoenolpyruvate + UDP-N-acetyl-alpha-D-glucosamine <=> UDP-N-acetyl-3-(1-carboxyvinyl)-D-glucosamine + Orthophosphate (R00660, EC 2.5.1.7). Catalysed by UDP-N-acetylglucosamine 1-carboxyvinyltransferase: murA (K7B04_07935).
- UDP-N-acetyl-3-(1-carboxyvinyl)-D-glucosamine => UDP-N-acetylmuramate. UDP-N-acetylmuramate + NAD+ <=> UDP-N-acetyl-3-(1-carboxyvinyl)-D-glucosamine + NADH + H+ (R03191, EC 1.3.1.98). Catalysed by UDP-N-acetylmuramate dehydrogenase: murB (K7B04_03735).
- UDP-N-acetylmuramate => UDP-N-acetylmuramoyl-L-alanine. ATP + UDP-N-acetylmuramate + L-Alanine <=> ADP + Orthophosphate + UDP-N-acetylmuramoyl-L-alanine (R03193, EC 6.3.2.8). Catalysed by UDP-N-acetylmuramate--alanine ligase: murC (K7B04_00960).
- UDP-N-acetylmuramoyl-L-alanine => UDP-N-acetylmuramoyl-L-alanyl-D-glutamate. ATP + UDP-N-acetylmuramoyl-L-alanine + D-Glutamate <=> ADP + Orthophosphate + UDP-N-acetylmuramoyl-L-alanyl-D-glutamate (R02783, EC 6.3.2.9). Catalysed by UDP-N-acetylmuramoylalanine--D-glutamate ligase: murD (K7B04_00975).
- UDP-N-acetylmuramoyl-L-alanyl-gamma-D-glutamyl-L-lysine + D-Alanyl-D-alanine => UDPMurNAc(oyl-L-Ala-D-gamma-Glu-L-Lys-D-Ala-D-Ala). ATP + UDP-N-acetylmuramoyl-L-alanyl-gamma-D-glutamyl-L-lysine + D-Alanyl-D-alanine <=> ADP + Orthophosphate + UDPMurNAc(oyl-L-Ala-D-gamma-Glu-L-Lys-D-Ala-D-Ala) (R04573, EC 6.3.2.10). Catalysed by UDP-N-acetylmuramoyl-tripeptide--D-alanyl-D-alanine ligase: murF (K7B04_00985).
- UDPMurNAc(oyl-L-Ala-D-gamma-Glu-L-Lys-D-Ala-D-Ala) + di-trans,poly-cis-Undecaprenyl phosphate => MurAc(oyl-L-Ala-D-gamma-Glu-L-Lys-D-Ala-D-Ala)-diphospho-undecaprenol. UDPMurNAc(oyl-L-Ala-D-gamma-Glu-L-Lys-D-Ala-D-Ala) + di-trans,poly-cis-Undecaprenyl phosphate <=> UMP + MurAc(oyl-L-Ala-D-gamma-Glu-L-Lys-D-Ala-D-Ala)-diphospho-undecaprenol (R05629, EC 2.7.8.13). Catalysed by phospho-N-acetylmuramoyl-pentapeptide-transferase: mraY (K7B04_00980).
- MurAc(oyl-L-Ala-D-gamma-Glu-L-Lys-D-Ala-D-Ala)-diphospho-undecaprenol => Undecaprenyl-diphospho-N-acetylmuramoyl-(N-acetylglucosamine)-L-alanyl-gamma-D-glutamyl-L-lysyl-D-alanyl-D-alanine. MurAc(oyl-L-Ala-D-gamma-Glu-L-Lys-D-Ala-D-Ala)-diphospho-undecaprenol + UDP-N-acetyl-alpha-D-glucosamine <=> Undecaprenyl-diphospho-N-acetylmuramoyl-(N-acetylglucosamine)-L-alanyl-gamma-D-glutamyl-L-lysyl-D-alanyl-D-alanine + UDP (R05662, EC 2.4.1.227). Catalysed by UDP-N-acetylglucosamine--N-acetylmuramyl-(pentapeptide) pyrophosphoryl-undecaprenol N-acetylglucosamine transferase: murG (K7B04_00965).
- UDP-N-acetylmuramoyl-L-alanyl-D-glutamate => UDP-N-acetylmuramoyl-L-alanyl-gamma-D-glutamyl-meso-2,6-diaminopimelate. ATP + UDP-N-acetylmuramoyl-L-alanyl-D-glutamate + meso-2,6-Diaminoheptanedioate <=> ADP + Orthophosphate + UDP-N-acetylmuramoyl-L-alanyl-gamma-D-glutamyl-meso-2,6-diaminopimelate (R02788, EC 6.3.2.13). Catalysed by UDP-N-acetylmuramoyl-L-alanyl-D-glutamate--2,6-diaminopimelate ligase: murE (K7B04_00990).
- UDP-N-acetylmuramoyl-L-alanyl-gamma-D-glutamyl-meso-2,6-diaminopimelate + D-Alanyl-D-alanine => UDP-N-acetylmuramoyl-L-alanyl-D-glutamyl-6-carboxy-L-lysyl-D-alanyl-D-alanine. ATP + UDP-N-acetylmuramoyl-L-alanyl-gamma-D-glutamyl-meso-2,6-diaminopimelate + D-Alanyl-D-alanine <=> ADP + Orthophosphate + UDP-N-acetylmuramoyl-L-alanyl-D-glutamyl-6-carboxy-L-lysyl-D-alanyl-D-alanine (R04617, EC 6.3.2.10). Catalysed by UDP-N-acetylmuramoyl-tripeptide--D-alanyl-D-alanine ligase: murF.
- UDP-N-acetylmuramoyl-L-alanyl-D-glutamyl-6-carboxy-L-lysyl-D-alanyl-D-alanine + di-trans,poly-cis-Undecaprenyl phosphate => Undecaprenyl-diphospho-N-acetylmuramoyl-L-alanyl-D-glutamyl-meso-2,6-diaminopimeloyl-D-alanyl-D-alanine. UDP-N-acetylmuramoyl-L-alanyl-D-glutamyl-6-carboxy-L-lysyl-D-alanyl-D-alanine + di-trans,poly-cis-Undecaprenyl phosphate <=> UMP + Undecaprenyl-diphospho-N-acetylmuramoyl-L-alanyl-D-glutamyl-meso-2,6-diaminopimeloyl-D-alanyl-D-alanine (R05630, EC 2.7.8.13). Catalysed by phospho-N-acetylmuramoyl-pentapeptide-transferase: mraY.
- Undecaprenyl-diphospho-N-acetylmuramoyl-L-alanyl-D-glutamyl-meso-2,6-diaminopimeloyl-D-alanyl-D-alanine => Undecaprenyl-diphospho-N-acetylmuramoyl-(N-acetylglucosamine)-L-alanyl-D-glutamyl-meso-2,6-diaminopimeloyl-D-alanyl-D-alanine. Undecaprenyl-diphospho-N-acetylmuramoyl-L-alanyl-D-glutamyl-meso-2,6-diaminopimeloyl-D-alanyl-D-alanine + UDP-N-acetyl-alpha-D-glucosamine <=> Undecaprenyl-diphospho-N-acetylmuramoyl-(N-acetylglucosamine)-L-alanyl-D-glutamyl-meso-2,6-diaminopimeloyl-D-alanyl-D-alanine + UDP (R05032, EC 2.4.1.227). Catalysed by UDP-N-acetylglucosamine--N-acetylmuramyl-(pentapeptide) pyrophosphoryl-undecaprenol N-acetylglucosamine transferase: murG.
- UDP-N-acetyl-3-(1-carboxyvinyl)-D-glucosamine => UDP-N-acetylmuramate. UDP-N-acetylmuramate + NADP+ <=> UDP-N-acetyl-3-(1-carboxyvinyl)-D-glucosamine + NADPH + H+ (R03192, EC 1.3.1.98). Catalysed by UDP-N-acetylmuramate dehydrogenase: murB.
- D-Alanine <=> D-Alanyl-D-alanine. ATP + 2 D-Alanine <=> ADP + Orthophosphate + D-Alanyl-D-alanine (R01150, EC 6.3.2.4). Catalysed by D-alanine-D-alanine ligase: ddlA (K7B04_10860), K7B04_00955.
- trans,trans-Farnesyl diphosphate => di-trans,poly-cis-Undecaprenyl diphosphate. trans,trans-Farnesyl diphosphate + 8 Isopentenyl diphosphate <=> di-trans,poly-cis-Undecaprenyl diphosphate + 8 Diphosphate (R06447, EC 2.5.1.31). Catalysed by undecaprenyl diphosphate synthase: ispU (K7B04_00550).
- di-trans,poly-cis-Undecaprenyl diphosphate => di-trans,poly-cis-Undecaprenyl phosphate. di-trans,poly-cis-Undecaprenyl diphosphate + H2O <=> di-trans,poly-cis-Undecaprenyl phosphate + Orthophosphate (R05627, EC 3.6.1.27). Catalysed by undecaprenyl-diphosphatase: bacA (K7B04_08535); undecaprenyl-diphosphatase: ybjG (K7B04_13075).

Other genes on the map
- mtgA (K7B04_07845): monofunctional biosynthetic peptidoglycan transglycosylase [K03814; EC 2.4.99.28]
- mrcA (K7B04_07085): peptidoglycan glycosyltransferase/peptidoglycan DD-transpeptidase MrcA [K05366; EC 2.4.99.28, 3.4.16.4]
- mrcB (K7B04_00665): bifunctional glycosyl transferase/transpeptidase [K05365; EC 2.4.99.28, 3.4.16.4]
- pbpC (K7B04_23240): peptidoglycan glycosyltransferase PbpC [K05367; EC 2.4.99.28]
- mrdA (K7B04_12105): peptidoglycan DD-transpeptidase MrdA [K05515; EC 3.4.16.4]
- mrdA (K7B04_19805): penicillin-binding protein 2 [K05515; EC 3.4.16.4]
- K7B04_16290: peptidoglycan synthase [K03587; EC 3.4.16.4]
- K7B04_00995: peptidoglycan glycosyltransferase FtsI [K03587; EC 3.4.16.4]
- dacA (K7B04_12090): D-alanyl-D-alanine carboxypeptidase DacA [K07258; EC 3.4.16.4]
- dacC (K7B04_13065): serine-type D-Ala-D-Ala carboxypeptidase [K07258; EC 3.4.16.4]
- dacD (K7B04_20840): serine-type D-Ala-D-Ala carboxypeptidase DacD [K07258; EC 3.4.16.4]
- dacB (K7B04_07970): serine-type D-Ala-D-Ala carboxypeptidase [K07259; EC 3.4.16.4, 3.4.21.-]
- pbp4b (K7B04_18160): penicillin binding protein PBP4B [K21469; EC 3.4.16.4]

Compounds on the reference map, across all species
UDP-N-acetyl-alpha-D-glucosamine; D-Alanine; trans,trans-Farnesyl diphosphate; UDP-N-acetylmuramoyl-L-alanyl-D-glutamate; D-Alanyl-D-alanine; UDP-N-acetylmuramate; UDP-N-acetylmuramoyl-L-alanine; di-trans,poly-cis-Undecaprenyl diphosphate; UDP-N-acetyl-3-(1-carboxyvinyl)-D-glucosamine; UDPMurNAc(oyl-L-Ala-D-gamma-Glu-L-Lys-D-Ala-D-Ala); MurAc(oyl-L-Ala-D-gamma-Glu-L-Lys-D-Ala-D-Ala)-diphospho-undecaprenol; UDP-N-acetylmuramoyl-L-alanyl-gamma-D-glutamyl-meso-2,6-diaminopimelate; UDP-N-acetylmuramoyl-L-alanyl-D-glutamyl-6-carboxy-L-lysyl-D-alanyl-D-alanine; UDP-N-acetylmuramoyl-L-alanyl-gamma-D-glutamyl-L-lysine; Undecaprenyl-diphospho-N-acetylmuramoyl-(N-acetylglucosamine)-L-alanyl-gamma-D-glutamyl-L-lysyl-D-alanyl-D-alanine; Undecaprenyl-diphospho-N-acetylmuramoyl-(N-acetylglucosamine)-L-alanyl-D-isoglutaminyl-L-lysyl-D-alanyl-D-alanine; Undecaprenyl-diphospho-N-acetylmuramoyl-(N-acetylglucosamine)-L-alanyl-D-isoglutaminyl-L-lysyl-(glycyl)5-D-alanyl-D-alanine; Crosslinked peptidoglycan; Undecaprenyl-diphospho-N-acetylmuramoyl-L-alanyl-D-glutamyl-meso-2,6-diaminopimeloyl-D-alanyl-D-alanine; Undecaprenyl-diphospho-N-acetylmuramoyl-(N-acetylglucosamine)-L-alanyl-D-glutamyl-meso-2,6-diaminopimeloyl-D-alanyl-D-alanine; Undecaprenyl-diphospho-N-acetylmuramoyl-(N-acetylglucosamine)-L-alanyl-D-isoglutaminyl-L-lysyl-(glycyl)-D-alanyl-D-alanine; Undecaprenyl-diphospho-N-acetylmuramoyl-(N-acetylglucosamine)-L-alanyl-D-isoglutaminyl-L-lysyl-(glycyl)3-D-alanyl-D-alanine; Undecaprenyl-diphospho-N-acetylmuramoyl-(N-acetylglucosamine)-L-alanyl-gamma-D-glutamyl-L-lysyl-(L-alanyl-L-alanyl)-D-alanyl-D-alanine; Undecaprenyl-diphospho-N-acetylmuramoyl-(N-acetylglucosamine)-L-alanyl-gamma-D-glutamyl-L-lysyl-(L-alanyl)-D-alanyl-D-alanine; di-trans,poly-cis-Undecaprenyl phosphate; di-trans,poly-cis-Undecaprenol; UDP-N-acetyl-alpha-D-muramoyl-L-alanyl-L-glutamate

The pathway described above: Peptidoglycan biosynthesis - Kluyvera sp. CRP
KEGG pathway klu00550
Class: Metabolism > Glycan biosynthesis and metabolism

Peptidoglycan is a macromolecule made of long aminosugar strands cross-linked by short peptides. It forms the cell wall in bacteria surrounding the cytoplasmic membrane. The glycan strands are typically comprised of repeating N-acetylglucosamine (GlcNAc) and N-acetylmuramic acid (MurNAc) disaccharides. Each MurNAc is linked to a peptide of three to five amino acid residues. Disaccharide subunits are first assembled on the cytoplasmic side of the bacterial membrane on a polyisoprenoid anchor (lipid I and II). Polymerization of disaccharide subunits by transglycosylases and cross-linking of glycan strands by transpeptidases occur on the other side of the membrane. Bacterial cell wall biosynthesis inhibitors form a major class of antibiotics.

Related pathways
- D-Amino acid metabolism; Amino sugar and nucleotide sugar metabolism; Terpenoid backbone biosynthesis
